Pathway: Degradation of flavonoids - Dickeya dadantii 3937
KEGG pathway ddd00946
Organism: Dickeya dadantii 3937 (Prokaryotes > Bacteria > Enterobacteria > Dickeya)
The steps and any description are KEGG's general ones. This genome's genes are matched to them by orthology.
Class: Metabolism > Biosynthesis of other secondary metabolites

Reactions
* Daidzin => Daidzein. Daidzin + H2O <=> Daidzein + beta-D-Glucose (R13051, EC 3.2.1.21). Catalysed by beta-glucosidase: bglX (Dda3937_02895), bgxA (Dda3937_03745).
* Genistin => Genistein. Genistin + H2O <=> Genistein + beta-D-Glucose (R13052, EC 3.2.1.21). Catalysed by beta-glucosidase: bglX, bgxA.
* Isoquercitrin => Quercetin. Isoquercitrin + H2O <=> Quercetin + beta-D-Glucose (R13065, EC 3.2.1.21). Catalysed by beta-glucosidase: bglX, bgxA.
* Naringenin 7-O-beta-D-glucoside => Naringenin. Naringenin 7-O-beta-D-glucoside + H2O <=> Naringenin + beta-D-Glucose (R13081, EC 3.2.1.21). Catalysed by beta-glucosidase: bglX, bgxA.
